Organism: Oryza sativa ssp. indica
Source: MapMan bin assignment (PLAZA 5.0)

Genes assigned to this bin (17):
OsR498G0100508300.01, OsR498G0102261000.01, OsR498G0202849700.01, OsR498G0202850000.01, OsR498G0204380300.01, OsR498G0204428200.01, OsR498G0408437300.01, OsR498G0408437500.01, OsR498G0408927000.01, OsR498G0408928100.01, OsR498G0408928500.01, OsR498G0409006200.01, OsR498G0409008000.01, OsR498G0409480000.01, OsR498G0510154600.01, OsR498G0510155000.01, OsR498G0815634100.01

MapMan bin: Solute transport > carrier-mediated transport > OPT family > iron chelator transporter (YSL)
Identifier: 24.2.10.1
Parent bin: Solute transport > carrier-mediated transport > OPT family
